Organism: Desulfitobacterium hafniense Y51. Proteins placed by automatic annotation (unreviewed entries).

Member: ethanolamine ammonia-lyase (EC 4.3.1.7). Genes: eutB (DSY4962, Q24MJ1), eutC (DSY4961, Q24MJ2)
  ethanolamine = acetaldehyde + NH4(+) [RHEA:15313]

Pathway: ethanolamine degradation (amine and polyamine degradation) in Desulfitobacterium hafniense Y51.
